Protoporphyrin-IX biosynthesis in Metarhizium robertsii ARSEF 23

Class: Porphyrin-containing compound metabolism. Proteins placed by automatic annotation (unreviewed entries).

Sub-pathway: 5-aminolevulinate from glycine
Step 1 of 1: 5-aminolevulinate synthase (EC 2.3.1.37). Genes: MAA_05937 (E9F0Y8)
  succinyl-CoA + glycine + H(+) = 5-aminolevulinate + CO2 + CoA [RHEA:12921]

Sub-pathway: coproporphyrinogen-III from 5-aminolevulinate
Step 1 of 4: porphobilinogen synthase (EC 4.2.1.24). Genes: MAA_02933 (E9ESI7)
  2 5-aminolevulinate = porphobilinogen + 2 H2O + H(+) [RHEA:24064]
Step 2 of 4: hydroxymethylbilane synthase (EC 2.5.1.61). Genes: MAA_01321 (E9EJC7)
  4 porphobilinogen + H2O = hydroxymethylbilane + 4 NH4(+) [RHEA:13185]
Step 4 of 4: uroporphyrinogen decarboxylase (EC 4.1.1.37). Genes: MAA_00242 (E9ELQ9)
  uroporphyrinogen III + 4 H(+) = coproporphyrinogen III + 4 CO2 [RHEA:19865]
  uroporphyrinogen I + 4 H(+) = coproporphyrinogen I + 4 CO2 [RHEA:31239]

Sub-pathway: protoporphyrin-IX from protoporphyrinogen-IX
Step 1 of 1: protoporphyrinogen oxidase (EC 1.3.3.4). Genes: MAA_00165 (E9EKL7)
  protoporphyrinogen IX + 3 O2 = protoporphyrin IX + 3 H2O2 [RHEA:25576]

Not placed at a step:
Other members. Genes: MAA_02675 (E9ERS9), MAA_04501 (E9EWV2)
